A KEGG organism pathway
Organism: Pseudorca crassidens (false killer whale)
Derived from the reference map by orthology, which does not show that the pathway is active here.
Only part of this genome's gene assignments is listed here.

## Reactions
- 3-Methoxy-4-hydroxy-5-polyprenylbenzoate => 2-Polyprenyl-6-methoxyphenol. 3-Methoxy-4-hydroxy-5-polyprenylbenzoate <=> 2-Polyprenyl-6-methoxyphenol + CO2 (R08772, EC 4.1.1.130). Catalysed by 4-hydroxy-3-methoxy-5-polyprenylbenzoate decarboxylase: COQ4 (137227398).
- 2-Polyprenyl-3-methyl-6-methoxy-1,4-benzoquinone => 2-Polyprenyl-3-methyl-5-hydroxy-6-methoxy-1,4-benzoquinone. 2-Polyprenyl-3-methyl-6-methoxy-1,4-benzoquinone + NADH + Oxygen <=> 2-Polyprenyl-3-methyl-5-hydroxy-6-methoxy-1,4-benzoquinone + NAD+ + H2O (R13408, EC 1.14.13.253). Catalysed by 3-demethoxyubiquinone 3-hydroxylase (NADH): COQ7 (137207089).
- L-Tyrosine => 3-(4-Hydroxyphenyl)pyruvate. L-Tyrosine + 2-Oxoglutarate <=> 3-(4-Hydroxyphenyl)pyruvate + L-Glutamate (R00734, EC 2.6.1.5). Catalysed by tyrosine aminotransferase: TAT (137214462).

The pathway described above: Ubiquinone and other terpenoid-quinone biosynthesis - Pseudorca crassidens (false killer whale)
KEGG pathway pcrs00130
Class: Metabolism > Metabolism of cofactors and vitamins
